# Hedgehog signaling pathway - fly - Delphinapterus leucas (beluga whale)
KEGG pathway dle04341
Organism: Delphinapterus leucas (beluga whale) (Eukaryotes > Animals > Mammals > Artiodactyla)
The steps and any description are KEGG's general ones. This genome's genes are matched to them by orthology.
Class: Environmental Information Processing > Signal transduction

Interactions and regulation (reference wiring, genes placed by orthology)
  PTCH1 inhibits SMO.
  SMURF1/SMURF2 activates PTCH1.
  STK36 inhibits SUFU.
  GRK6/GRK5 activates SMO by phosphorylation.
  PRKACA/PRKACB activates SMO by phosphorylation.
  CSNK1A1 group (CSNK1A1, CSNK1G2, CSNK1G1, CSNK1G3, CSNK1E) activates SMO by phosphorylation.

Genes
  GSK3B (111168040): glycogen synthase kinase-3 beta isoform X1 [K03083; EC 2.7.11.26]
  SKP1 (111182443): S-phase kinase-associated protein 1 isoform X1 [K03094]
  CUL1 (111177194): cullin-1 [K03347]
  BTRC (111172377): F-box/WD repeat-containing protein 1A isoform X1 [K03362]
  FBXW11 (111185480): F-box/WD repeat-containing protein 11 isoform X1 [K03362]
  RBX1 (111186303): E3 ubiquitin-protein ligase RBX1 [K03868; EC 2.3.2.32]
  CUL3 (111171878): cullin-3 isoform X1 [K03869]
  PRKACA (111166674): cAMP-dependent protein kinase catalytic subunit alpha [K04345; EC 2.7.11.11]
  PRKACB (111178380): cAMP-dependent protein kinase catalytic subunit beta isoform X1 [K04345; EC 2.7.11.11]
  BMP4 (111173145): bone morphogenetic protein 4 [K04662]
  SMURF1 (111181911): E3 ubiquitin-protein ligase SMURF1 isoform X1 [K04678; EC 2.3.2.26]
  SMURF2 (111182636): E3 ubiquitin-protein ligase SMURF2 [K04678; EC 2.3.2.26]
  PTCH1 (111166803): patched 1 [K06225]
  SMO (111178560): smoothened homolog [K06226]
  STK36 (111171834): serine/threonine-protein kinase 36 isoform X1 [K06228; EC 2.7.11.1]
  SUFU (111172357): suppressor of fused [K06229]
  GRK6 (111169865): G protein-coupled receptor kinase 6 isoform X1 [K08291; EC 2.7.11.16]
  GRK5 (111172254): G protein-coupled receptor kinase 5 isoform X1 [K08291; EC 2.7.11.16]
  CSNK1A1 (111183077): casein kinase I isoform X1 [K08957; EC 2.7.11.1]
  CSNK1G2 (111165996): casein kinase I isoform X1 [K08958; EC 2.7.11.1]
  CSNK1G1 (111177705): casein kinase I isoform X1 [K08958; EC 2.7.11.1]
  CSNK1G3 (111182368): casein kinase I isoform X1 [K08958; EC 2.7.11.1]
  CSNK1E (111186244): casein kinase I isoform X1 [K08960; EC 2.7.11.1]
  EN2 (111176333): homeobox protein engrailed-2 [K09319]
  EN1 (111183416): homeobox protein engrailed-1 [K09319]
  SPOP (111166242): speckle-type POZ protein [K10523]
  SPOPL (111172725): speckle-type POZ protein [K10523]
  HHAT (111184710): protein-cysteine N-palmitoyltransferase HHAT [K24678; EC 2.3.1.-]
  DISP1 (111177500): protein dispatched 1 [K24680]
